Purine nucleoside salvage in Dictyobacter aurantiacus

Class: Purine metabolism. Proteins placed by automatic annotation (unreviewed entries).

Member: purine-nucleoside phosphorylase (EC 2.4.2.1). Genes: KDAU_35150 (A0A401ZH71)
  a purine 2'-deoxy-D-ribonucleoside + phosphate = a purine nucleobase + 2-deoxy-alpha-D-ribose 1-phosphate [RHEA:36431]
